# Protein digestion and absorption - Prionailurus bengalensis (leopard cat)
KEGG pathway pbg04974
Organism: Prionailurus bengalensis (leopard cat) (Eukaryotes > Animals > Mammals > Carnivora)
Derived from the reference map by orthology, which does not show that the pathway is active here.
Class: Organismal Systems > Digestive system

Protein is a dietary component essential for nutritional homeostasis in humans. Normally, ingested protein undergoes a complex series of degradative processes following the action of gastric, pancreatic and small intestinal enzymes. The result of this proteolytic activity is a mixture of amino acids and small peptides. Amino acids (AAs) are transported into the enterocyte (intestinal epithelial cell) by a variety of AA transporters that are specific for cationic (basic) AA, neutral AA, and anionic (acidic) AA. Small peptides are absorbed into enterocytes by the PEPT1 transporter. Inside enterocytes peptides are hydrolyzed, and the resulting amino acids are released together with those absorbed by AA transporters into blood via multiple, basolateral, AA transporters. Hydrolysis-resistant peptides, however, are transported out of the cells by a basolateral peptide transporter that has not been identified molecularly.

Interactions and regulation (reference wiring, genes placed by orthology):
* Hydrochloric acid activates 122482848 [PGA]/122483847 [PGA].

Genes:
* DPP4 (122481383): dipeptidyl peptidase 4 [K01278; EC 3.4.14.5]
* PRCP (122483275): lysosomal Pro-X carboxypeptidase isoform X1 [K01285; EC 3.4.16.2]
* CPB1 (122491878): carboxypeptidase B [K01291; EC 3.4.17.2]
* CPA2 (122488736): carboxypeptidase A2 isoform X1 [K01298; EC 3.4.17.15]
* CPB2 (122482654): carboxypeptidase B2 [K01300; EC 3.4.17.20]
* 122494470: chymotrypsinogen B isoform X1 [K01310; EC 3.4.21.1]
* 122494472: chymotrypsinogen 2 [K01310; EC 3.4.21.1]
* 122494473: chymotrypsinogen B-like [K01310; EC 3.4.21.1]
* 122488422: cationic trypsin [K01312; EC 3.4.21.4]
* PRSS2 (122488427): trypsin-2 isoform X1 [K01312; EC 3.4.21.4]
* 122480064: chymotrypsin-like elastase family member 3B [K01345; EC 3.4.21.70]
* MME (122491827): neprilysin [K01389; EC 3.4.24.11]
* MEP1A (122490459): meprin A subunit alpha [K01395; EC 3.4.24.18]
* 122483012: sodium/potassium-transporting ATPase subunit gamma (FXYD domain-containing ion transport regulator 2) [K01538]
* ATP1A4 (122476358): sodium/potassium-transporting ATPase subunit alpha-4 isoform X1 [K01539; EC 7.2.2.13]
* 122476359: sodium/potassium-transporting ATPase subunit alpha-2 [K01539; EC 7.2.2.13]
* ATP1A1 (122480994): sodium/potassium-transporting ATPase subunit alpha-1 isoform X1 [K01539; EC 7.2.2.13]
* ATP1A3 (122493969): sodium/potassium-transporting ATPase subunit alpha-3 isoform X1 [K01539; EC 7.2.2.13]
* ATP1B1 (122476113): sodium/potassium-transporting ATPase subunit beta-1 [K01540]
* ATP1B4 (122476925): protein ATP1B4 isoform X1 [K01540]
* ATP1B2 (122484902): sodium/potassium-transporting ATPase subunit beta-2 isoform X1 [K01540]
* ATP1B3 (122491913): sodium/potassium-transporting ATPase subunit beta-3 [K01540]
* KCNE3 (122483346): potassium voltage-gated channel Isk-related subfamily E member 3 [K04897]
* KCNK5 (122489479): potassium channel subfamily K member 5 [K04916]
* KCNQ1 (122484118): potassium voltage-gated channel KQT-like subfamily member 1 [K04926]
* KCNN4 (122493936): potassium intermediate/small conductance calcium-activated channel subfamily N member 4 [K04945]
* KCNJ13 (122481920): potassium inwardly-rectifying channel subfamily J member 13 [K05006]
* SLC6A19 (122495793): solute carrier family 6 (neurotransmitter transporter) member 19 [K05334]
* SLC1A1 (122475452): solute carrier family 1 (neuronal/epithelial high affinity glutamate transporter), member 1 [K05612]
* SLC1A5 (122494925): solute carrier family 1 (neutral amino acid transporter), member 5 [K05616]
* SLC8A3 (122469262): sodium\/calcium exchanger 3 isoform X1 [K05849]
* SLC8A2 (122493870): sodium\/calcium exchanger 2 isoform X1 [K05849]
* SLC8A1 (122497232): sodium\/calcium exchanger 1 isoform X1 [K05849]
* 122482848: pepsin A [K06002; EC 3.4.23.1]
* 122483847: pepsin F-like [K06002; EC 3.4.23.1]
* COL1A1 (122486092): collagen alpha-1(I) chain isoform X1 [K06236]
* COL1A2 (122487891): collagen alpha-2(I) chain isoform X1 [K06236]
* COL4A6 (122477549): collagen alpha-6(IV) chain isoform X1 [K06237]
* COL4A5 (122477664): collagen alpha-5(IV) chain isoform X1 [K06237]
* COL4A2 (122479647): collagen alpha-2(IV) chain [K06237]
* COL4A1 (122480338): collagen alpha-1(IV) chain [K06237]
* COL4A4 (122481853): collagen alpha-4(IV) chain isoform X1 [K06237]
* 122481854: collagen alpha-3(IV) chain-like isoform X1 [K06237]
* COL6A3 (122481956): collagen alpha-3(VI) chain isoform X1 [K06238]
* COL6A2 (122491072): collagen alpha-2(VI) chain isoform X1 [K06238]
* COL6A1 (122491073): collagen alpha-1(VI) chain [K06238]
* COL6A6 (122492002): collagen alpha-6(VI) chain [K06238]
* COL6A5 (122492003): collagen alpha-5(VI) chain [K06238]
* 122492004: collagen alpha-4(VI) chain-like isoform X1 [K06238]
* SLC3A2 (122483917): 4F2 cell-surface antigen heavy chain [K06519]
* COL18A1 (122491076): collagen alpha-1(XVIII) chain isoform X1 [K06823]
* COL17A1 (122493217): collagen type XVII alpha [K07603]
* COL9A3 (122467172): collagen alpha-3(IX) chain [K08131]
* COL9A2 (122482148): collagen alpha-2(IX) chain isoform X1 [K08131]
* COL9A1 (122490480): collagen alpha-1(IX) chain [K08131]
* COL12A1 (122489700): collagen type XII alpha [K08132]
* COL14A1 (122495759): collagen type XIV alpha [K08133]
* COL15A1 (122474935): collagen type XV alpha [K08135]
* SLC16A10 (122489871): MFS transporter, MCT family, solute carrier family 16 (monocarboxylic acid transporters), member 10 [K08187]
* MEP1B (122469999): meprin A subunit beta [K08606; EC 3.4.24.63]
* CPA1 (122488740): carboxypeptidase A1 isoform X1 [K08779; EC 3.4.17.1]
* CPA3 (122491877): mast cell carboxypeptidase A [K08780; EC 3.4.17.1]
* CTRL (122495127): chymotrypsin-like protease CTRL-1 isoform X1 [K09632; EC 3.4.21.-]
* ACE2 (122476826): angiotensin-converting enzyme 2 isoform X1 [K09708; EC 3.4.17.23]
* SLC9A3 (122495882): solute carrier family 9 (sodium/hydrogen exchanger), member 3 [K12040]
* SLC7A8 (122468887): solute carrier family 7 (L-type amino acid transporter), member 8 [K13781]
* SLC7A7 (122468869): solute carrier family 7 (L-type amino acid transporter), member 7 [K13867]
* 122467022: solute carrier family 7 (L-type amino acid transporter), member 9/15 [K13868]
* SLC7A9 (122494148): solute carrier family 7 (L-type amino acid transporter), member 9/15 [K13868]
* SLC15A1 (122484140): solute carrier family 15 (oligopeptide transporter), member 1 [K14206]
* SLC38A2 (122473241): solute carrier family 38 (sodium-coupled neutral amino acid transporter), member 2 [K14207]
* XPNPEP2 (122478000): xaa-Pro aminopeptidase 2 [K14208; EC 3.4.11.9]
* SLC36A4 (122483215): proton-coupled amino acid transporter 4 isoform X1 [K14209]
* SLC36A1 (122494364): proton-coupled amino acid transporter 1 [K14209]
* SLC36A2 (122494419): proton-coupled amino acid transporter 2 [K14209]
* SLC36A3 (122494538): proton-coupled amino acid transporter 3 isoform X1 [K14209]
* SLC3A1 (122496788): solute carrier family 3 (neutral and basic amino acid transporter), member 1 [K14210]
* ELN (122472024): elastin [K14211]
* COL13A1 (122492840): collagen alpha-1(XIII) chain isoform X1 [K16617]
* COL7A1 (122487234): collagen type VII alpha [K16628]
* COL21A1 (122489647): collagen type XXI alpha [K16629]
* COL22A1 (122495847): collagen type XXII alpha [K16630]
* COL10A1 (122489893): collagen type X alpha [K19479]
* COL2A1 (122473337): collagen alpha-1(II) chain isoform X1 [K19719]
* COL3A1 (122481554): collagen alpha-1(III) chain isoform X1 [K19720]
* COL5A1 (122474264): collagen alpha-1(V) chain isoform X1 [K19721]
* COL27A1 (122474934): collagen alpha-1(XXVII) chain isoform X1 [K19721]
* COL24A1 (122480725): collagen alpha-1(XXIV) chain [K19721]
* COL11A1 (122480852): collagen alpha-1(XI) chain isoform X1 [K19721]
* COL5A2 (122481555): collagen alpha-2(V) chain [K19721]
* COL5A3 (122486841): collagen alpha-3(V) chain isoform X1 [K19721]
* COL11A2 (122489386): collagen alpha-2(XI) chain isoform X1 [K19721]
* COL8A2 (122480276): collagen type VIII alpha [K23455]
* COL8A1 (122491355): collagen type VIII alpha [K23455]
* COL28A1 (122487916): collagen alpha-1(XXVIII) chain [K23619]
* COL16A1 (122480214): collagen type XVI alpha [K24339]
* COL19A1 (122489673): collagen alpha-1(XIX) chain [K24340]
* COL23A1 (122486173): collagen alpha-1(XXIII) chain isoform X1 [K24355]
* COL25A1 (122477586): collagen alpha-1(XXV) chain isoform X1 [K24356]
* COL20A1 (122467168): collagen type XX alpha [K24357]
* COL26A1 (122471326): collagen alpha-1(XXVI) chain isoform X1 [K24358]
